Phenylacetate degradation in Thermincola carboxydiphila JR

Class: Aromatic compound metabolism. Proteins placed by automatic annotation (unreviewed entries).

Member: phenylacetate--CoA ligase (EC 6.2.1.30). Genes: TherJR_2408 (D5XAP3), TherJR_0735 (D5XCH6), TherJR_2928 (D5XDL4)
  2-phenylacetate + ATP + CoA = phenylacetyl-CoA + AMP + diphosphate [RHEA:20956]
